Pyruvate fermentation in Rhodobium orientis

Class: Fermentation. Proteins placed by automatic annotation (unreviewed entries).

Sub-pathway: formate from pyruvate
Step 1 of 1: formate C-acetyltransferase (EC 2.3.1.54). Genes: pflB (CH339_14060, A0A327JM93)
  formate + acetyl-CoA = pyruvate + CoA [RHEA:11844]
